16bestgem Heterosigma akashiwo: cardiolipin biosynthesis I
Organism: Heterosigma akashiwo
3 reactions and 12 genes.

- a CDP-diacylglycerol + sn-glycerol 3-phosphate → CMP + a phosphatidylglycerophosphate + H+ in the cytosol. 3-phosphatidyl-1'-glycerol-3'-phosphate synthase, encoded by (H_akashiwo_Contig857_2_1) or (H_akashiwo_Contig504_5_1).
- a phosphatidylglycerophosphate + H2O → a phosphatidylglycerol + phosphate in the cytosol. PGP phosphatase, encoded by (H_akashiwo_Contig2523_1_1 and H_akashiwo_Contig2566_3_1) or (H_akashiwo_Contig200_4_1) or (H_akashiwo_Contig897_11_1 and H_akashiwo_Contig1312_1_1) or (H_akashiwo_Contig2965_2_1) or (H_akashiwo_Contig2566_2_1).
- 2 a phosphatidylglycerol → a cardiolipin + glycerol in the cytosol. CARDIOLIPSYN-RXN, encoded by (H_akashiwo_Contig1158_9_1 and H_akashiwo_Contig3029_3_1) or (H_akashiwo_Contig7_5_1).